L-lysine biosynthesis via DAP pathway in Glycomyces paridis

Class: Amino-acid biosynthesis. Proteins placed by automatic annotation (unreviewed entries).

Sub-pathway: (S)-tetrahydrodipicolinate from L-aspartate
Step 1 of 4: aspartate kinase (EC 2.7.2.4). Genes: E9998_14060 (A0A4S8PGR2)
  L-aspartate + ATP = 4-phospho-L-aspartate + ADP [RHEA:23776]
Step 2 of 4: aspartate-semialdehyde dehydrogenase (EC 1.2.1.11). Genes: E9998_14065 (A0A4S8PDA4)
  L-aspartate 4-semialdehyde + phosphate + NADP(+) = 4-phospho-L-aspartate + NADPH + H(+) [RHEA:24284]
Step 3 of 4: 4-hydroxy-tetrahydrodipicolinate synthase (EC 4.3.3.7). Genes: dapA (E9998_02945, A0A4S8PMH1)
  L-aspartate 4-semialdehyde + pyruvate = (2S,4S)-4-hydroxy-2,3,4,5-tetrahydrodipicolinate + H2O + H(+) [RHEA:34171]
Step 4 of 4: 4-hydroxy-tetrahydrodipicolinate reductase (EC 1.17.1.8). Genes: dapB (E9998_02980, A0A4S8PKR5)
  (S)-2,3,4,5-tetrahydrodipicolinate + NADP(+) + H2O = (2S,4S)-4-hydroxy-2,3,4,5-tetrahydrodipicolinate + NADPH + H(+) [RHEA:35331]
  (S)-2,3,4,5-tetrahydrodipicolinate + NAD(+) + H2O = (2S,4S)-4-hydroxy-2,3,4,5-tetrahydrodipicolinate + NADH + H(+) [RHEA:35323]

Sub-pathway: LL-2,6-diaminopimelate from (S)-tetrahydrodipicolinate (succinylase route)
Step 1 of 3: 2,3,4,5-tetrahydropyridine-2,6-dicarboxylate N-succinyltransferase (EC 2.3.1.117). Genes: dapD (E9998_21865, A0A4S8P2G7)
  (S)-2,3,4,5-tetrahydrodipicolinate + succinyl-CoA + H2O = (S)-2-succinylamino-6-oxoheptanedioate + CoA [RHEA:17325]

Sub-pathway: DL-2,6-diaminopimelate from LL-2,6-diaminopimelate
Step 1 of 1: diaminopimelate epimerase (EC 5.1.1.7). Genes: dapF (E9998_10745, A0A4S8PEH2)
  (2S,6S)-2,6-diaminopimelate = meso-2,6-diaminopimelate [RHEA:15393]

Sub-pathway: L-lysine from DL-2,6-diaminopimelate
Step 1 of 1: diaminopimelate decarboxylase (EC 4.1.1.20). Genes: lysA (E9998_11120, A0A4S8PE64)
  meso-2,6-diaminopimelate + H(+) = L-lysine + CO2 [RHEA:15101]
